NAD(+) biosynthesis in Oryza barthii

Class: Cofactor biosynthesis. Proteins placed by automatic annotation (unreviewed entries).

Sub-pathway: NAD(+) from deamido-NAD(+) (L-Gln route)
Step 1 of 1: NAD(+) synthase (glutamine-hydrolyzing) (EC 6.3.5.1). Genes: OBART07G04330 (A0A0D3GMQ2)
  deamido-NAD(+) + L-glutamine + ATP + H2O = L-glutamate + AMP + diphosphate + NAD(+) + H(+) [RHEA:24384]

Sub-pathway: iminoaspartate from L-aspartate (oxidase route)
Step 1 of 1: L-aspartate oxidase (EC 1.4.3.16). Genes: OBART02G02750 (A0A0D3F0C3)
  L-aspartate + O2 = iminosuccinate + H2O2 [RHEA:25876]

Sub-pathway: nicotinate D-ribonucleotide from nicotinate
Step 1 of 1: nicotinate phosphoribosyltransferase (EC 6.3.4.21). Genes: OBART03G40200 (A0A0D3FR42), OBART04G12910 (A0A0D3FVZ1)
  5-phospho-alpha-D-ribose 1-diphosphate + nicotinate + ATP + H2O = nicotinate beta-D-ribonucleotide + ADP + phosphate + diphosphate [RHEA:36163]

Sub-pathway: quinolinate from iminoaspartate
Step 1 of 1: quinolinate synthase (EC 2.5.1.72). Genes: OBART12G09050 (A0A0D3HTG5)
  iminosuccinate + dihydroxyacetone phosphate = quinolinate + phosphate + 2 H2O + H(+) [RHEA:25888]

Not placed at a step:
Other members. Genes: OBART09G19000 (A0A0D3H9U1)
